A KEGG organism pathway
Organism: Colias croceus (clouded yellow) (Eukaryotes > Animals > Insects > Lepidoptera)
The steps and any description are KEGG's general ones. This genome's genes are matched to them by orthology.

Reaction sequence 1
1. L-Ornithine <=> L-Glutamate 5-semialdehyde. L-Ornithine + 2-Oxoglutarate <=> L-Glutamate 5-semialdehyde + L-Glutamate (R00667, EC 2.6.1.13). Catalysed by ornithine--oxo-acid transaminase: Oat (123701919).
2. L-Glutamate 5-semialdehyde <=> (S)-1-Pyrroline-5-carboxylate. L-Glutamate 5-semialdehyde <=> (S)-1-Pyrroline-5-carboxylate + H2O (R03314). Non-enzymatic.
3. (S)-1-Pyrroline-5-carboxylate <=> L-Proline. L-Proline + NAD+ <=> (S)-1-Pyrroline-5-carboxylate + NADH + H+ (R01248, EC 1.5.1.2). Catalysed by pyrroline-5-carboxylate reductase: P5cr (123694986), P5cr-2 (123703537). Alternatively: L-Proline + NADP+ <=> (S)-1-Pyrroline-5-carboxylate + NADPH + H+ (R01251, EC 1.5.1.2). Catalysed by pyrroline-5-carboxylate reductase: P5cr, P5cr-2.
4. L-Proline => (S)-1-Pyrroline-5-carboxylate. L-Proline + Quinone <=> (S)-1-Pyrroline-5-carboxylate + Hydroquinone (R01253, EC 1.5.5.2). Catalysed by proline dehydrogenase: slgA (123700120).

Reaction sequence 2
1. L-Glutamate => L-Glutamyl 5-phosphate. ATP + L-Glutamate <=> ADP + L-Glutamyl 5-phosphate (R00239, EC 2.7.2.11). Catalysed by delta-1-pyrroline-5-carboxylate synthetase: P5CS (123696592).
2. L-Glutamyl 5-phosphate => L-Glutamate 5-semialdehyde. L-Glutamate 5-semialdehyde + Orthophosphate + NADP+ <=> L-Glutamyl 5-phosphate + NADPH + H+ (R03313, EC 1.2.1.41). Catalysed by delta-1-pyrroline-5-carboxylate synthetase: P5CS.
3. L-Glutamate 5-semialdehyde <=> (S)-1-Pyrroline-5-carboxylate. L-Glutamate 5-semialdehyde <=> (S)-1-Pyrroline-5-carboxylate + H2O (R03314). Non-enzymatic.
4. (S)-1-Pyrroline-5-carboxylate <=> L-Proline. Reaction R01251 (P5cr, P5cr-2), as in step 3 of reaction sequence 1.

Reaction sequence 3
1. L-Arginine => L-Ornithine. L-Arginine + H2O <=> L-Ornithine + Urea (R00551, EC 3.5.3.1). Catalysed by arginase: arg (123699564).
2. L-Ornithine => Putrescine. L-Ornithine <=> Putrescine + CO2 (R00670, EC 4.1.1.17). Catalysed by ornithine decarboxylase: 123701623.

Reaction sequence 4 (genes listed for only part of it)
1. L-Arginine => Agmatine. Reaction R00566. No gene is listed for this step.
2. Agmatine => Putrescine. Reaction R01157. No gene is listed for this step.
3. New starting compound: S-Adenosyl-L-methionine => S-Adenosylmethioninamine. S-Adenosyl-L-methionine + H+ <=> S-Adenosylmethioninamine + CO2 (R00178, EC 4.1.1.50). Catalysed by S-adenosylmethionine decarboxylase: SamDC (123697836).
4. S-Adenosylmethioninamine + Putrescine => Spermidine. S-Adenosylmethioninamine + Putrescine <=> 5'-Methylthioadenosine + Spermidine (R01920, EC 2.5.1.16). Catalysed by spermidine synthase: SpdS (123694020).

Further reactions
  N4-Acetylaminobutanal => 4-Acetamidobutanoate. N4-Acetylaminobutanal + NAD+ + H2O <=> 4-Acetamidobutanoate + NADH + H+ (R05050, EC 1.2.1.3). Catalysed by aldehyde dehydrogenase (NAD+): 123694111, 123694112, Aldh (123698378); aldehyde dehydrogenase family 7 member A1: Aldh7A1 (123691117).
  L-Glutamate 5-semialdehyde => L-Glutamate. L-Glutamate 5-semialdehyde + NADP+ + H2O <=> L-Glutamate + NADPH + H+ (R13148, EC 1.2.1.88). Catalysed by 1-pyrroline-5-carboxylate dehydrogenase: P5CDh1 (123702650).
  L-Arginine => L-Arginine phosphate. ATP + L-Arginine <=> ADP + L-Arginine phosphate (R00554, EC 2.7.3.3). Catalysed by arginine kinase: AK (123692900).
  L-Arginine => N(omega)-Hydroxyarginine. L-Arginine + Oxygen + NADPH + H+ <=> N(omega)-Hydroxyarginine + NADP+ + H2O (R00558, EC 1.14.13.39). Catalysed by nitric-oxide synthase, brain: Nos (123691099), NOS1 (123691247).
  N(omega)-Hydroxyarginine => Nitric oxide. NADPH + 2 N(omega)-Hydroxyarginine + 2 Oxygen + H+ <=> NADP+ + 2 Nitric oxide + 2 L-Citrulline + 2 H2O (R00111, EC 1.14.13.39). Catalysed by nitric-oxide synthase, brain: Nos, NOS1.
  4-Aminobutanoate => Homocarnosine. Homocarnosine + H2O <=> 4-Aminobutanoate + L-Histidine (R01992, EC 3.4.13.18). Catalysed by cytosolic nonspecific dipeptidase: Cndp2 (123704033).
  4-Aminobutyraldehyde => 4-Aminobutanoate. 4-Aminobutyraldehyde + NADP+ + H2O <=> 4-Aminobutanoate + NADPH + H+ (R01986, EC 1.2.1.3). Catalysed by aldehyde dehydrogenase (NAD+): 123694111, 123694112, Aldh; aldehyde dehydrogenase family 7 member A1: Aldh7A1.
  4-Aminobutyraldehyde => 4-Aminobutanoate. 4-Aminobutyraldehyde + NAD+ + H2O <=> 4-Aminobutanoate + NADH + H+ (R02549, EC 1.2.1.3). Catalysed by aldehyde dehydrogenase (NAD+): 123694111, 123694112, Aldh; aldehyde dehydrogenase family 7 member A1: Aldh7A1.
  S-Adenosylmethioninamine + Spermidine => Spermine. S-Adenosylmethioninamine + Spermidine <=> 5'-Methylthioadenosine + Spermine (R02869, EC 2.5.1.22). Catalysed by spermine synthase: Sms (123692326).
  Spermine => Spermidine. Spermine + Oxygen + H2O <=> Spermidine + 3-Aminopropanal + Hydrogen peroxide (R09076, EC 1.5.3.16). Catalysed by spermine oxidase: 123696846.
  L-Glutamate 5-semialdehyde => L-Glutamate. L-Glutamate 5-semialdehyde + NAD+ + H2O <=> L-Glutamate + NADH + H+ (R00245, EC 1.2.1.88). Catalysed by 1-pyrroline-5-carboxylate dehydrogenase: P5CDh1.
  (S)-1-Pyrroline-5-carboxylate => L-Glutamate. (S)-1-Pyrroline-5-carboxylate + NAD+ + 2 H2O <=> L-Glutamate + NADH + H+ (R00707, EC 1.2.1.88). Catalysed by 1-pyrroline-5-carboxylate dehydrogenase: P5CDh1.
  L-Proline => Hydroxyproline. L-Proline + 2-Oxoglutarate + Oxygen <=> Hydroxyproline + Succinate + CO2 (R01252, EC 1.14.11.2). Catalysed by prolyl 4-hydroxylase: PH4alphaEFB (123693970).
  L-1-Pyrroline-3-hydroxy-5-carboxylate => Hydroxyproline. Hydroxyproline + NAD+ <=> L-1-Pyrroline-3-hydroxy-5-carboxylate + NADH + H+ (R03291, EC 1.5.1.2). Catalysed by pyrroline-5-carboxylate reductase: P5cr, P5cr-2.
  L-1-Pyrroline-3-hydroxy-5-carboxylate => Hydroxyproline. Hydroxyproline + NADP+ <=> L-1-Pyrroline-3-hydroxy-5-carboxylate + NADPH + H+ (R03293, EC 1.5.1.2). Catalysed by pyrroline-5-carboxylate reductase: P5cr, P5cr-2.
  L-4-Hydroxyglutamate semialdehyde => L-erythro-4-Hydroxyglutamate. L-erythro-4-Hydroxyglutamate + NADH + H+ <=> L-4-Hydroxyglutamate semialdehyde + NAD+ + H2O (R05051, EC 1.2.1.88). Catalysed by 1-pyrroline-5-carboxylate dehydrogenase: P5CDh1.
  L-erythro-4-Hydroxyglutamate => (4R)-4-Hydroxy-2-oxoglutarate. L-erythro-4-Hydroxyglutamate + 2-Oxoglutarate <=> (4R)-4-Hydroxy-2-oxoglutarate + L-Glutamate (R05052, EC 2.6.1.1). Catalysed by aspartate aminotransferase, cytoplasmic: Got1 (123702929); aspartate aminotransferase, mitochondrial: Got2 (123706177).
  L-1-Pyrroline-3-hydroxy-5-carboxylate => L-erythro-4-Hydroxyglutamate. L-1-Pyrroline-3-hydroxy-5-carboxylate + NAD+ + 2 H2O <=> L-erythro-4-Hydroxyglutamate + NADH + H+ (R04444, EC 1.2.1.88). Catalysed by 1-pyrroline-5-carboxylate dehydrogenase: P5CDh1.
  L-1-Pyrroline-3-hydroxy-5-carboxylate => L-erythro-4-Hydroxyglutamate. L-1-Pyrroline-3-hydroxy-5-carboxylate + NADP+ + 2 H2O <=> L-erythro-4-Hydroxyglutamate + NADPH + H+ (R04445, EC 1.2.1.88). Catalysed by 1-pyrroline-5-carboxylate dehydrogenase: P5CDh1.
  D-Proline => 1-Pyrroline-2-carboxylate. D-Proline + Oxygen <=> 1-Pyrroline-2-carboxylate + Hydrogen peroxide (R02894, EC 1.4.3.3). Catalysed by D-amino-acid oxidase: Daao2 (123698514).
  Peptide => L-Proline. Peptide + H2O <=> L-Proline + Peptide (R00135, EC 3.4.11.5). Catalysed by cytosol aminopeptidase: S-Lap (123705067).

Name of this pathway: Arginine and proline metabolism - Colias croceus (clouded yellow)
KEGG pathway ccrc00330
Class: Metabolism > Amino acid metabolism

Modules complete in this genome
  Polyamine biosynthesis, arginine => ornithine => putrescine (M00134)
  Proline biosynthesis, glutamate => proline (M00015)
  Proline degradation, proline => glutamate (M00970)
  Proline metabolism (M00972)
